Organism: Glaciihabitans tibetensis. Proteins placed by automatic annotation (unreviewed entries).

Member: beta-ketoacyl-[acyl-carrier-protein] synthase III (EC 2.3.1.180). Genes: fabH (B0I08_101415, A0A2T0VJJ5)
  malonyl-[ACP] + acetyl-CoA + H(+) = 3-oxobutanoyl-[ACP] + CO2 + CoA [RHEA:12080]
Member: beta-ketoacyl-[acyl-carrier-protein] synthase I (EC 2.3.1.41); beta-ketoacyl-[acyl-carrier-protein] synthase II (EC 2.3.1.179). Genes: B0I08_101413 (A0A2T0VJ90)
  a fatty acyl-[ACP] + malonyl-[ACP] + H(+) = a 3-oxoacyl-[ACP] + holo-[ACP] + CO2 [RHEA:22836]
  (9Z)-hexadecenoyl-[ACP] + malonyl-[ACP] + H(+) = 3-oxo-(11Z)-octadecenoyl-[ACP] + holo-[ACP] + CO2 [RHEA:55040]
Other members. Genes: acpP (B0I08_101414, A0A2T0VJ88), B0I08_101702 (A0A2T0VKB4)

Pathway: fatty acid biosynthesis (lipid metabolism) in Glaciihabitans tibetensis.
